A KEGG organism pathway
Organism: Actinacidiphila bryophytorum (Prokaryotes > Bacteria > Actinomycetota > Actinacidiphila)
Genes are placed on KEGG's reference pathway by orthology. The organism may not use every step.

[Genes]
  NYE86_29180: ATP-dependent DNA helicase UvrD2 [K03657; EC 5.6.2.4]
  NYE86_29195: ATP-dependent helicase [K03657; EC 5.6.2.4]
  pcrA (NYE86_30975): DNA helicase PcrA [K03657; EC 5.6.2.4]
  xseA (NYE86_29880): exodeoxyribonuclease VII large subunit [K03601; EC 3.1.11.6]
  NYE86_29885: exodeoxyribonuclease VII small subunit [K03602; EC 3.1.11.6]
  NYE86_06385: single-stranded DNA-binding protein [K03111]
  NYE86_35885: single-stranded DNA-binding protein [K03111]
  dnaE (NYE86_09565): DNA polymerase III subunit alpha [K02337; EC 2.7.7.7]
  dnaN (NYE86_00010): DNA polymerase III subunit beta [K02338; EC 2.7.7.7]
  NYE86_35005: DNA polymerase III subunit gamma and tau [K02343; EC 2.7.7.7]
  holA (NYE86_06985): DNA polymerase III subunit delta [K02340; EC 2.7.7.7]
  NYE86_02635: DNA polymerase III subunit delta' [K02341; EC 2.7.7.7]
  NYE86_10380: DEDDh family exonuclease [K02342; EC 2.7.7.7]
  NYE86_25060: exonuclease domain-containing protein [K02342; EC 2.7.7.7]
  NYE86_32385: 3'-5' exonuclease [K02342; EC 2.7.7.7]
  ligA (NYE86_27325): NAD-dependent DNA ligase LigA [K01972; EC 6.5.1.2]

Name of this pathway: Mismatch repair - Actinacidiphila bryophytorum
KEGG pathway abry03430
Class: Genetic Information Processing > Replication and repair
